A KEGG organism pathway
Organism: Paracoccus kondratievae (Prokaryotes > Bacteria > Alphaproteobacteria > Paracoccus)
Projected from a reference pathway through KEGG orthologs, so not all of it need apply to this organism.

Reaction sequence 1
1. Tetrahydrofolate <=> 5,10-Methylenetetrahydrofolate. 5,10-Methylenetetrahydrofolate + Glycine + H2O <=> Tetrahydrofolate + L-Serine (R00945, EC 2.1.2.1). Catalysed by glycine hydroxymethyltransferase: F8A10_13155, F8A10_14235.
2. 5,10-Methylenetetrahydrofolate <=> 5,10-Methenyltetrahydrofolate. 5,10-Methylenetetrahydrofolate + NADP+ <=> 5,10-Methenyltetrahydrofolate + NADPH (R01220, EC 1.5.1.5). Catalysed by methylenetetrahydrofolate dehydrogenase (NADP+) / methenyltetrahydrofolate cyclohydrolase: folD (F8A10_09940).
3. 5,10-Methenyltetrahydrofolate <=> 10-Formyltetrahydrofolate. 5,10-Methenyltetrahydrofolate + H2O <=> 10-Formyltetrahydrofolate + H+ (R01655, EC 3.5.4.9). Catalysed by methylenetetrahydrofolate dehydrogenase (NADP+) / methenyltetrahydrofolate cyclohydrolase: folD.
4. 10-Formyltetrahydrofolate <=> Tetrahydrofolate. Tetrahydrofolate + Formate + ATP <=> ADP + Orthophosphate + 10-Formyltetrahydrofolate (R00943, EC 6.3.4.3). Catalysed by formate--tetrahydrofolate ligase: F8A10_11435.

Reaction sequence 2
1. Choline => Betaine aldehyde. Choline + Acceptor <=> Betaine aldehyde + Reduced acceptor (R01025, EC 1.1.99.1). Catalysed by choline dehydrogenase: betA (F8A10_07210).
2. Betaine aldehyde => Betaine. Betaine aldehyde + NAD+ + H2O <=> Betaine + NADH + 2 H+ (R02565, EC 1.2.1.8). Catalysed by betaine-aldehyde dehydrogenase: betB (F8A10_07215). Alternatively: Betaine aldehyde + NADP+ + H2O <=> Betaine + NADPH + 2 H+ (R02566, EC 1.2.1.8). Catalysed by betaine-aldehyde dehydrogenase: betB.

Reaction sequence 3 (genes listed for only part of it)
1. L-Methionine => S-Adenosyl-L-methionine. Orthophosphate + Diphosphate + S-Adenosyl-L-methionine <=> ATP + L-Methionine + H2O (R00177, EC 2.5.1.6). Catalysed by S-adenosylmethionine synthetase: F8A10_06855.
2. S-Adenosyl-L-methionine => S-Adenosyl-L-homocysteine. S-Adenosyl-L-methionine + DNA cytosine <=> S-Adenosyl-L-homocysteine + 5-Methylcytosine in DNA (R04858, EC 2.1.1.37). Catalysed by DNA (cytosine-5)-methyltransferase 1: F8A10_03825, F8A10_08120, F8A10_15390, dcm (F8A10_15430).
3. S-Adenosyl-L-homocysteine => L-Homocysteine. S-Adenosyl-L-homocysteine + H2O <=> Adenosine + L-Homocysteine (R00192, EC 3.13.2.1). Catalysed by adenosylhomocysteinase: F8A10_10670.
4. L-Serine + L-Homocysteine => L-Cystathionine. Reaction R01290. No gene is listed for this step.

Further reactions
- N,N-Dimethylglycine => Sarcosine. N,N-Dimethylglycine + Tetrahydrofolate + Electron-transferring flavoprotein <=> Sarcosine + 5,10-Methylenetetrahydrofolate + Reduced electron-transferring flavoprotein (R01565, EC 1.5.8.4). Catalysed by dimethylglycine dehydrogenase: F8A10_07450.
- 5-Methyltetrahydrofolate <=> Tetrahydrofolate. 5-Methyltetrahydrofolate + L-Homocysteine <=> Tetrahydrofolate + L-Methionine (R00946, EC 2.1.1.13). Catalysed by 5-methyltetrahydrofolate--homocysteine methyltransferase: bmt (F8A10_04505), metH (F8A10_07425).
- Tetrahydrofolate <=> 5,10-Methylenetetrahydrofolate. [Protein]-S8-aminomethyldihydrolipoyllysine + Tetrahydrofolate <=> Dihydrolipoylprotein + 5,10-Methylenetetrahydrofolate + Ammonia (R04125, EC 2.1.2.10). Catalysed by glycine cleavage system T protein (aminomethyltransferase): gcvT (F8A10_01090).
- 5,10-Methylenetetrahydrofolate <=> Tetrahydrofolate. 5,10-Methylenetetrahydrofolate + dUMP + NADPH + H+ <=> Tetrahydrofolate + dTMP + NADP+ (R06613, EC 2.1.1.148). Catalysed by thymidylate synthase (FAD): F8A10_13090.
- 5,10-Methylenetetrahydrofolate => 5-Methyltetrahydrofolate. 5-Methyltetrahydrofolate + NAD+ <=> 5,10-Methylenetetrahydrofolate + NADH + H+ (R07168, EC 1.5.1.54). Catalysed by methylenetetrahydrofolate reductase (NADH): metF (F8A10_10275), F8A10_15155.
- 5,10-Methenyltetrahydrofolate => Folinic acid. Folinic acid <=> 5,10-Methenyltetrahydrofolate + H2O (R02300, EC 2.1.2.10). Catalysed by glycine cleavage system T protein (aminomethyltransferase): gcvT.
- Folinic acid => 5,10-Methenyltetrahydrofolate. ATP + Folinic acid + H+ <=> ADP + Orthophosphate + 5,10-Methenyltetrahydrofolate (R02301, EC 6.3.3.2). Catalysed by 5-formyltetrahydrofolate cyclo-ligase: F8A10_06405.
- 5,10-Methenyltetrahydrofolate => Tetrahydrofolate. 5'-Phosphoribosylglycinamide + 5,10-Methenyltetrahydrofolate + H2O <=> 5'-Phosphoribosyl-N-formylglycinamide + Tetrahydrofolate (R04326, EC 2.1.2.2). Catalysed by phosphoribosylglycinamide formyltransferase 1: F8A10_04370.
- 10-Formyltetrahydrofolate => Tetrahydrofolate. 10-Formyltetrahydrofolate + H2O <=> Formate + Tetrahydrofolate (R00944, EC 3.5.1.10). Catalysed by formyltetrahydrofolate deformylase: purU (F8A10_09935).
- 10-Formyltetrahydrofolate <=> Tetrahydrofolate. 10-Formyltetrahydrofolate + 5'-Phosphoribosylglycinamide <=> Tetrahydrofolate + 5'-Phosphoribosyl-N-formylglycinamide (R04325, EC 2.1.2.2). Catalysed by phosphoribosylglycinamide formyltransferase 1: F8A10_04370.
- 10-Formyltetrahydrofolate <=> Tetrahydrofolate. 10-Formyltetrahydrofolate + 1-(5'-Phosphoribosyl)-5-amino-4-imidazolecarboxamide <=> Tetrahydrofolate + 1-(5'-Phosphoribosyl)-5-formamido-4-imidazolecarboxamide (R04560, EC 2.1.2.3). Catalysed by phosphoribosylaminoimidazolecarboxamide formyltransferase / IMP cyclohydrolase: purH (F8A10_10820).

Other genes on the map
- gcvP (F8A10_01100): aminomethyl-transferring glycine dehydrogenase [K00281; EC 1.4.4.2]
- lpdA (F8A10_02110): dihydrolipoyl dehydrogenase [K00382; EC 1.8.1.4]
- lpdA (F8A10_02440): dihydrolipoyl dehydrogenase [K00382; EC 1.8.1.4]
- lpdA (F8A10_19870): dihydrolipoyl dehydrogenase [K00382; EC 1.8.1.4]
- gcvH (F8A10_01095): glycine cleavage system H protein [K02437]

This pathway is One carbon pool by folate - Paracoccus kondratievae.
KEGG pathway pkd00670
Class: Metabolism > Metabolism of cofactors and vitamins

Modules complete in this genome
- C1-unit interconversion, prokaryotes (M00140)
- Betaine biosynthesis, choline => betaine (M00555)
- Glycine cleavage system (M00621)
